Kaladp0063s0022 targets
Kalanchoe laxiflora, PlantRegMap

Method: promoter scan with the factor's binding motif, no further support

Genes with the motif in their promoter (439):
Kaladp0001s0046, Kaladp0001s0201, Kaladp0001s0205, Kaladp0001s0206, Kaladp0002s0016, Kaladp0002s0086, Kaladp0003s0016, Kaladp0003s0139, Kaladp0003s0140, Kaladp0004s0001, Kaladp0004s0022, Kaladp0004s0027, Kaladp0006s0005, Kaladp0008s0065, Kaladp0008s0102, Kaladp0008s0168, Kaladp0008s0169, Kaladp0008s0424, Kaladp0008s0425, Kaladp0008s0478, Kaladp0008s0495, Kaladp0008s0542, Kaladp0008s0563, Kaladp0008s0564, Kaladp0008s0691,
Kaladp0008s0695, Kaladp0008s0699, Kaladp0008s0707, Kaladp0008s0712, Kaladp0008s0756, Kaladp0008s0898, Kaladp0008s0924, Kaladp0009s0009, Kaladp0009s0015, Kaladp0009s0022, Kaladp0009s0023, Kaladp0009s0038, Kaladp0009s0060, Kaladp0009s0061, Kaladp0009s0078, Kaladp0010s0059, Kaladp0010s0096, Kaladp0010s0126, Kaladp0010s0177, Kaladp0010s0181, Kaladp0010s0199, Kaladp0010s0219, Kaladp0010s0221, Kaladp0011s0015, Kaladp0011s0085,
Kaladp0011s0086, Kaladp0011s0122, Kaladp0011s0146, Kaladp0011s0207, Kaladp0011s0320, Kaladp0011s0344, Kaladp0011s0345, Kaladp0011s0387, Kaladp0011s0431, Kaladp0011s0507, Kaladp0011s0603, Kaladp0011s0650, Kaladp0011s0753, Kaladp0011s0831, Kaladp0011s0871, Kaladp0011s0903, Kaladp0011s0931, Kaladp0011s0999, Kaladp0011s1021, Kaladp0015s0050, Kaladp0015s0054, Kaladp0015s0153, Kaladp0016s0137, Kaladp0016s0276, Kaladp0016s0288,
Kaladp0016s0352, Kaladp0016s0369, Kaladp0016s0380, Kaladp0016s0403, Kaladp0018s0125, Kaladp0019s0040, Kaladp0019s0082, Kaladp0019s0116, Kaladp0019s0138, Kaladp0019s0139, Kaladp0020s0112, Kaladp0021s0045, Kaladp0022s0014, Kaladp0022s0081, Kaladp0022s0233, Kaladp0024s0066, Kaladp0024s0069, Kaladp0024s0071, Kaladp0024s0139, Kaladp0024s0185, Kaladp0024s0217, Kaladp0024s0218, Kaladp0024s0223, Kaladp0024s0367, Kaladp0024s0385,
Kaladp0024s0456, Kaladp0024s0548, Kaladp0024s0572, Kaladp0024s0745, Kaladp0024s0760, Kaladp0024s0790, Kaladp0024s0871, Kaladp0024s0890, Kaladp0025s0010, Kaladp0025s0034, Kaladp0026s0019, Kaladp0026s0155, Kaladp0027s0049, Kaladp0027s0073, Kaladp0029s0030, Kaladp0029s0069, Kaladp0029s0070, Kaladp0029s0091, Kaladp0029s0128, Kaladp0029s0133, Kaladp0029s0160, Kaladp0030s0004, Kaladp0030s0022, Kaladp0030s0120, Kaladp0031s0060,
Kaladp0031s0085, Kaladp0031s0103, Kaladp0031s0153, Kaladp0031s0165, Kaladp0032s0086, Kaladp0032s0105, Kaladp0033s0050, Kaladp0033s0318, Kaladp0034s0041, Kaladp0034s0064, Kaladp0034s0120, Kaladp0034s0127, Kaladp0034s0158, Kaladp0034s0169, Kaladp0034s0194, Kaladp0034s0240, Kaladp0036s0102, Kaladp0036s0146, Kaladp0036s0320, Kaladp0037s0239, Kaladp0037s0248, Kaladp0037s0294, Kaladp0037s0298, Kaladp0037s0359, Kaladp0037s0419,
Kaladp0038s0037, Kaladp0038s0078, Kaladp0038s0079, Kaladp0038s0089, Kaladp0039s0098, Kaladp0039s0246, Kaladp0039s0250, Kaladp0039s0288, Kaladp0039s0289, Kaladp0039s0298, Kaladp0039s0340, Kaladp0039s0576, Kaladp0039s0672, Kaladp0039s0675, Kaladp0039s0738, Kaladp0039s0750, Kaladp0040s0093, Kaladp0040s0106, Kaladp0040s0126, Kaladp0040s0155, Kaladp0040s0235, Kaladp0040s0355, Kaladp0040s0356, Kaladp0040s0375, Kaladp0040s0407,
Kaladp0040s0510, Kaladp0040s0598, Kaladp0040s0627, Kaladp0040s0644, Kaladp0041s0022, Kaladp0042s0067, Kaladp0042s0250, Kaladp0042s0251, Kaladp0042s0290, Kaladp0044s0076, Kaladp0044s0087, Kaladp0045s0056, Kaladp0045s0063, Kaladp0045s0216, Kaladp0045s0430, Kaladp0045s0474, Kaladp0046s0002, Kaladp0046s0163, Kaladp0046s0192, Kaladp0046s0263, Kaladp0047s0078, Kaladp0047s0133, Kaladp0047s0161, Kaladp0047s0162, Kaladp0047s0191,
Kaladp0047s0245, Kaladp0048s0037, Kaladp0048s0081, Kaladp0048s0364, Kaladp0048s0416, Kaladp0048s0528, Kaladp0048s0548, Kaladp0048s0712, Kaladp0048s0729, Kaladp0048s0766, Kaladp0048s0807, Kaladp0048s0845, Kaladp0048s0854, Kaladp0049s0004, Kaladp0050s0128, Kaladp0050s0135, Kaladp0050s0172, Kaladp0050s0192, Kaladp0050s0198, Kaladp0050s0217, Kaladp0050s0228, Kaladp0051s0007, Kaladp0053s0034, Kaladp0053s0106, Kaladp0053s0113,
Kaladp0053s0200, Kaladp0053s0201, Kaladp0053s0217, Kaladp0053s0241, Kaladp0053s0247, Kaladp0053s0256, Kaladp0053s0422, Kaladp0053s0455, Kaladp0053s0579, Kaladp0053s0629, Kaladp0053s0653, Kaladp0053s0662, Kaladp0053s0701, Kaladp0054s0062, Kaladp0055s0045, Kaladp0055s0150, Kaladp0055s0365, Kaladp0055s0384, Kaladp0055s0389, Kaladp0055s0391, Kaladp0055s0424, Kaladp0055s0457, Kaladp0055s0484, Kaladp0056s0054, Kaladp0056s0057,
Kaladp0056s0077, Kaladp0056s0117, Kaladp0058s0009, Kaladp0058s0036, Kaladp0058s0184, Kaladp0058s0289, Kaladp0058s0339, Kaladp0058s0357, Kaladp0058s0482, Kaladp0058s0485, Kaladp0058s0504, Kaladp0058s0508, Kaladp0058s0579, Kaladp0058s0641, Kaladp0060s0011, Kaladp0060s0055, Kaladp0060s0144, Kaladp0060s0193, Kaladp0060s0243, Kaladp0060s0383, Kaladp0061s0013, Kaladp0061s0068, Kaladp0061s0071, Kaladp0061s0157, Kaladp0062s0009,
Kaladp0064s0108, Kaladp0066s0049, Kaladp0067s0162, Kaladp0068s0125, Kaladp0068s0282, Kaladp0068s0362, Kaladp0069s0007, Kaladp0071s0033, Kaladp0071s0091, Kaladp0071s0121, Kaladp0071s0307, Kaladp0071s0308, Kaladp0071s0319, Kaladp0071s0384, Kaladp0072s0035, Kaladp0073s0003, Kaladp0073s0008, Kaladp0073s0015, Kaladp0073s0026, Kaladp0073s0029, Kaladp0075s0034, Kaladp0076s0068, Kaladp0076s0250, Kaladp0076s0251, Kaladp0076s0283,
Kaladp0076s0315, Kaladp0079s0022, Kaladp0079s0042, Kaladp0080s0016, Kaladp0080s0030, Kaladp0080s0052, Kaladp0080s0059, Kaladp0080s0147, Kaladp0081s0120, Kaladp0081s0325, Kaladp0081s0356, Kaladp0081s0357, Kaladp0082s0032, Kaladp0082s0147, Kaladp0084s0004, Kaladp0084s0020, Kaladp0085s0074, Kaladp0085s0096, Kaladp0085s0146, Kaladp0086s0023, Kaladp0087s0033, Kaladp0087s0056, Kaladp0088s0036, Kaladp0088s0089, Kaladp0088s0101,
Kaladp0089s0033, Kaladp0090s0009, Kaladp0090s0086, Kaladp0091s0011, Kaladp0091s0034, Kaladp0091s0098, Kaladp0091s0101, Kaladp0092s0146, Kaladp0092s0150, Kaladp0093s0169, Kaladp0093s0174, Kaladp0095s0001, Kaladp0095s0120, Kaladp0095s0268, Kaladp0095s0323, Kaladp0095s0387, Kaladp0095s0401, Kaladp0095s0428, Kaladp0095s0580, Kaladp0095s0628, Kaladp0095s0661, Kaladp0095s0712, Kaladp0095s0769, Kaladp0095s0816, Kaladp0095s0836,
Kaladp0096s0043, Kaladp0096s0104, Kaladp0098s0057, Kaladp0099s0019, Kaladp0100s0096, Kaladp0101s0085, Kaladp0101s0092, Kaladp0101s0094, Kaladp0101s0097, Kaladp0101s0098, Kaladp0101s0099, Kaladp0101s0124, Kaladp0101s0175, Kaladp0101s0209, Kaladp0101s0270, Kaladp0102s0068, Kaladp0102s0144, Kaladp0172s0009, Kaladp0233s0009, Kaladp0266s0003, Kaladp0268s0004, Kaladp0281s0002, Kaladp0317s0001, Kaladp0332s0004, Kaladp0351s0028,
Kaladp0367s0001, Kaladp0375s0001, Kaladp0395s0001, Kaladp0395s0002, Kaladp0418s0010, Kaladp0424s0003, Kaladp0442s0037, Kaladp0442s0044, Kaladp0515s0001, Kaladp0515s0044, Kaladp0515s0174, Kaladp0515s0197, Kaladp0518s0002, Kaladp0520s0013, Kaladp0536s0004, Kaladp0538s0015, Kaladp0539s0001, Kaladp0550s0044, Kaladp0550s0045, Kaladp0554s0001, Kaladp0606s0001, Kaladp0607s0006, Kaladp0607s0057, Kaladp0662s0004, Kaladp0666s0015,
Kaladp0666s0032, Kaladp0666s0034, Kaladp0671s0022, Kaladp0671s0028, Kaladp0674s0086, Kaladp0674s0111, Kaladp0735s0003, Kaladp0747s0002, Kaladp0747s0019, Kaladp0748s0010, Kaladp0760s0002, Kaladp0808s0012, Kaladp0808s0059, Kaladp0809s0056, Kaladp0809s0057, Kaladp0840s0031, Kaladp0844s0004, Kaladp0844s0005, Kaladp0868s0031, Kaladp0878s0024, Kaladp0878s0025, Kaladp0878s0047, Kaladp0913s0002, Kaladp0930s0007, Kaladp0967s0029,
Kaladp0978s0002, Kaladp1001s0006, Kaladp1113s0001, Kaladp1212s0001, Kaladp1218s0006, Kaladp1221s0030, Kaladp1221s0041, Kaladp1222s0006, Kaladp1222s0032, Kaladp1246s0025, Kaladp1260s0008, Kaladp1304s0011, Kaladp1319s0009, Kaladp1324s0030
